Thiamine diphosphate biosynthesis in Abyssicoccus albus

Class: Cofactor biosynthesis. Proteins placed by automatic annotation (unreviewed entries).

Sub-pathway: 4-methyl-5-(2-phosphoethyl)-thiazole from 5-(2-hydroxyethyl)-4-methylthiazole
Step 1 of 1: hydroxyethylthiazole kinase (EC 2.7.1.50). Genes: thiM (EDD62_1059, A0A3N5BFZ3)
  5-(2-hydroxyethyl)-4-methylthiazole + ATP = 4-methyl-5-(2-phosphooxyethyl)-thiazole + ADP + H(+) [RHEA:24212]

Sub-pathway: thiamine phosphate from 4-amino-2-methyl-5-diphosphomethylpyrimidine and 4-methyl-5-(2-phosphoethyl)-thiazole
Step 1 of 1: thiamine phosphate synthase (EC 2.5.1.3). Genes: thiE (EDD62_1058, A0A3N5C9U9)
  4-methyl-5-(2-phosphooxyethyl)-thiazole + 4-amino-2-methyl-5-(diphosphooxymethyl)pyrimidine + H(+) = thiamine phosphate + diphosphate [RHEA:22328]
  2-[(2R,5Z)-2-carboxy-4-methylthiazol-5(2H)-ylidene]ethyl phosphate + 4-amino-2-methyl-5-(diphosphooxymethyl)pyrimidine + 2 H(+) = thiamine phosphate + CO2 + diphosphate [RHEA:47844]
  2-(2-carboxy-4-methylthiazol-5-yl)ethyl phosphate + 4-amino-2-methyl-5-(diphosphooxymethyl)pyrimidine + 2 H(+) = thiamine phosphate + CO2 + diphosphate [RHEA:47848]

Not placed at a step:
Member: tRNA uracil 4-sulfurtransferase (EC 2.8.1.4). Genes: thiI (EDD62_0329, A0A3N5BMA8)
  [ThiI sulfur-carrier protein]-S-sulfanyl-L-cysteine + a uridine in tRNA + 2 reduced [2Fe-2S]-[ferredoxin] + ATP + H(+) = [ThiI sulfur-carrier protein]-L-cysteine + a 4-thiouridine in tRNA + 2 oxidized [2Fe-2S]-[ferredoxin] + AMP + diphosphate [RHEA:24176]
  [ThiS sulfur-carrier protein]-C-terminal Gly-Gly-AMP + S-sulfanyl-L-cysteinyl-[cysteine desulfurase] + AH2 = [ThiS sulfur-carrier protein]-C-terminal-Gly-aminoethanethioate + L-cysteinyl-[cysteine desulfurase] + A + AMP + 2 H(+) [RHEA:43340]
Member: thiazole synthase (EC 2.8.1.10). Genes: thiG (EDD62_1116, A0A3N5BMV9)
  [ThiS sulfur-carrier protein]-C-terminal-Gly-aminoethanethioate + 2-iminoacetate + 1-deoxy-D-xylulose 5-phosphate = [ThiS sulfur-carrier protein]-C-terminal Gly-Gly + 2-[(2R,5Z)-2-carboxy-4-methylthiazol-5(2H)-ylidene]ethyl phosphate + 2 H2O + H(+) [RHEA:26297]
Member: aminopyrimidine aminohydrolase (EC 3.5.99.2). Genes: EDD62_1331 (A0A3N5BGK4), EDD62_1061 (A0A3N5CC52)
  4-amino-5-aminomethyl-2-methylpyrimidine + H2O = 4-amino-5-hydroxymethyl-2-methylpyrimidine + NH4(+) [RHEA:31799]
  thiamine + H2O = 5-(2-hydroxyethyl)-4-methylthiazole + 4-amino-5-hydroxymethyl-2-methylpyrimidine + H(+) [RHEA:17509]
